# Novobiocin biosynthesis - Clostridium botulinum B1 Okra
KEGG pathway cbb00401
Organism: Clostridium botulinum B1 Okra (Prokaryotes > Bacteria > Clostridia > Clostridium)
Genes are placed on KEGG's reference pathway by orthology. The organism may not use every step.
Class: Metabolism > Biosynthesis of other secondary metabolites

Reactions
L-Tyrosine <=> 3-(4-Hydroxyphenyl)pyruvate. L-Tyrosine + 2-Oxoglutarate <=> 3-(4-Hydroxyphenyl)pyruvate + L-Glutamate (R00734, EC 2.6.1.1, 2.6.1.9). Catalysed by aspartate aminotransferase: aspB (CLD_2242), aspB (CLD_2836); histidinol-phosphate aminotransferase: hisC (CLD_2981); aspartate aminotransferase: CLD_3552.
